Protein export - Moraxella nasovis
KEGG pathway mns03060
Organism: Moraxella nasovis (Prokaryotes > Bacteria > other Gammaproteobacteria > Moraxella)
The steps and any description are KEGG's general ones. This genome's genes are matched to them by orthology.
Class: Genetic Information Processing > Folding, sorting and degradation

Genes:
secY (LU293_03040): preprotein translocase subunit SecY [K03076]
secE (LU293_06365): preprotein translocase subunit SecE [K03073]
secG (LU293_05565): preprotein translocase subunit SecG [K03075]
secD (LU293_09120): protein translocase subunit SecD [K03072]
secF (LU293_09115): protein translocase subunit SecF [K03074]
yajC (LU293_09125): preprotein translocase subunit YajC [K03210]
yidC (LU293_05060): membrane protein insertase YidC [K03217]
secA (LU293_06595): preprotein translocase subunit SecA [K03070; EC 7.4.2.8]
secB (LU293_07710): protein-export chaperone SecB [K03071]
ffh (LU293_00750): signal recognition particle protein [K03106; EC 3.6.5.4]
ffs (LU293_08980): signal recognition particle sRNA small type [K01983]
ftsY (LU293_01380): signal recognition particle-docking protein FtsY [K03110]
tatA (LU293_05755): Sec-independent protein translocase subunit TatA [K03116]
tatC (LU293_05745): twin-arginine translocase subunit TatC [K03118]
lepB (LU293_04470): signal peptidase I [K03100; EC 3.4.21.89]
lspA (LU293_07010): signal peptidase II [K03101; EC 3.4.23.36]
